Carnitine biosynthesis in Pipistrellus kuhlii

Class: Amine and polyamine biosynthesis. Proteins placed by automatic annotation (unreviewed entries).

Member: gamma-butyrobetaine dioxygenase (EC 1.14.11.1). Genes: mPipKuh1_001367 (A0A7J7WYM4)
  4-(trimethylamino)butanoate + 2-oxoglutarate + O2 = carnitine + succinate + CO2 [RHEA:24028]
